EMBL GEMs Lysinibacillus massiliensis 4400831 CIP 108448 CCUG 49529: Exchange and demand reactions
Organism: Lysinibacillus massiliensis 4400831 CIP 108448 CCUG 49529
167 reactions.

Boundary reactions, extracellular space, both ways: D-Glucose; H2O; H+; 2-Phosphoglycolate; L-Leucine; 3'-AMP; 3'-cmp; 3'-GMP; 3-Methylbutanoic acid; L-alanine-D-glutamate-meso-2,6-diaminoheptanedioate; 3'-UMP; 4-Hydroxybenzaldehyde; 4-Hydroxybenzoate; L-Alanine; Chloride; L Arabinitol; 4-Aminobutanoate; Acetoacetate; Acetaldehyde; Acetate; Phosphate; Riboflavin; Ammonium; 2-Oxoglutarate; L-Malate; D-Alanyl-D-alanine; D-Alanine; L-Glutamine; Glycine; L-Serine; L-Threonine; L-Arginine; Cys-Gly; N-Acetyl-D-glucosamine(anhydrous)N-Acetylmuramic acid; D Arabinose; Fe3+; L-Lysine; L-Aspartate; L-Phenylalanine; Arsenite; Arsenate; Potassium; L-Proline; Beta-Alanine; Methanol; Butanesulfonate; Butyrate (n-C4:0); Benzaldehyde; Benzoate; Calcium; 1,5-Diaminopentane; Cellulose (n=6 repeating units); Citrate; Magnesium; Mn2+; Co2+; Zinc; Succinate; Formate; Oxalate; CO2; Cu2+; Cu+; O2; L-Glutamate; Cytidine; Decanoate (n-C10:0); Deoxycytidine; Dodecanoate (n-C12:0); 2-Dehydro-3-deoxy-D-gluconate; Deoxyribose; D-Serine; D-Galacturonate; Hexadecanoate (n-C16:0); Hexadecenoate (n-C16:1); Octadecanoate (n-C18:0); Tetradecanoate (n-C14:0); Ethanolamine; Ethanesulfonate; Ethanol; H2; Fe2+; Folate; Fumarate; Sn-Glycero-3-phosphocholine; D-Galactose; D Galactarate; D-Galactarate; Galactitol; Reduced glutathione; D-Glucarate; D-Glucuronate; Glycerol 3-phosphate; Glycine betaine; (R)-Glycerate; Glycolate; Glycerol; Oxidized glutathione; Hydrogen peroxide; Guanine; Hydrogen sulfide; Hexanesulfonate; L-Histidine; 4-Hydroxyphenylacetate; Hypoxanthine; Taurine; Isocitrate; L-Isoleucine; Isethionic acid; Lactose; L-alanine-L-glutamate; L-Lactate; D-Malate; D-Mannose; Two linked disacharide pentapeptide murein units (uncrosslinked, middle of chain); Two disacharide linked murein units, pentapeptide crosslinked tetrapeptide (A2pm->D-ala) (middle of chain); Two disacharide linked murein units, pentapeptide corsslinked tripeptide (A2pm->A2pm) (middle of chain); Three linked disacharide pentapeptide murein units (uncrosslinked, middle of chain); Three disacharide linked murein units (pentapeptide crosslinked tetrapeptide (A2pm->D-ala) tetrapeptide corsslinked tetrapeptide (A2pm->D-ala)) (middle of chain); Two disacharide linked murein units, tetrapeptide corsslinked tetrapeptide (A2pm->D-ala) (middle of chain); Three disacharide linked murein units (tetrapeptide crosslinked tetrapeptide (A2pm->D-ala) & tetrapeptide corsslinked tetrapeptide (A2pm->D-ala)) (middle of chain); Two linked disacharide pentapeptide and tetrapeptide murein units (uncrosslinked, middle of chain); Two linked disacharide tetrapeptide murein units (uncrosslinked, middle of chain); Two linked disacharide tetrapeptide and tripeptide murein units (uncrosslinked, middle of chain); Two linked disacharide pentapeptide and tripeptide murein units (uncrosslinked, middle of chain); L-Methionine; L Methionine S oxide; L methionine R oxide; Molybdate; Undecaprenyl-diphospho-N-acetylmuramoyl-(N-acetylglucosamine)-L-ala-D-glu-meso-2,6-diaminopimeloyl-D-ala-D-ala; Undecaprenyl diphosphate; Methanesulfonate; NMN; Nitrite; Nitrate; Nitric oxide; Uridine; Undecaprenyl diphosphate galactose-rhamnose-mannose-abequose-acetyl; Octanoate (n-C8:0); Phthiocerol dimycocerosate A (Mtb); Propionate (n-C3:0); Phenylpropanoate; L-Prolinylglycine; O-Phospho-L-serine; Putrescine; Pyruvate; Sulfate; Urate; L-Tryptophan; L-Tyrosine.
Boundary reactions, extracellular space, both ways: L-Valine; Spermidine; D-Ribose; D-Sorbitol; Sulfur; L-tartrate; Thiamin; Thymidine; Trimethylamine; Trimethylamine N-oxide; Toluene; Uracil; Xanthine; D-Xylose.
Boundary reactions, cytosol, leaves the system: Heme O; 4-hydroxy-5-methyl-3(2H)-furanone; Molybdopterin cytosine dinucleotide.